Tyrosine metabolism in Pseudoruegeria aquimaris CECT 7680
Subsystem of EMBL GEMs Pseudoruegeria aquimaris CECT 7680, a genome-scale metabolic model of Pseudoruegeria aquimaris CECT 7680. It holds 7 reactions and 7 genes.
The model file names no subsystems; reactions are grouped by the subsystem or pathway that their identifiers have in BiGG, VMH, KEGG or MetaCyc, so a group may be only a fragment of its pathway.

reaction | equation | compartment | EC | gene rule | PMID
4 Hydroxyphenylpyruvateoxygen oxidoreductase | 3-(4-Hydroxyphenyl)pyruvate + O2 => CO2 + Homogentisate | cytosol | 1.13.11.27 | WP_085867738.1 | -
Homogentisateoxygen 1 2 oxidoreductase  decyclizing | O2 + Homogentisate => H+ + 4 Maleylacetoacetate | cytosol | 1.13.11.5 | WP_085867015.1 | -
Maleylacetoacetate isomerase | 4 Maleylacetoacetate => 4 Fumarylacetoacetate | cytosol | 5.2.1.2 | WP_085867014.1 | -
Fumarylacetoacetase | H2O + 4 Fumarylacetoacetate => Acetoacetate + Fumarate + H+ | cytosol | 3.7.1.2 | WP_085867013.1 | -
5 carboxymethyl 2 hydroxymuconate delta isomerase | 5-Carboxymethyl-2-hydroxymuconate => 5-Carboxy-2-oxohept-3-enedioate | cytosol | 5.3.3.10 | - | -
2-hydroxyhepta-2,4-diene-1,7-dioate isomerase | 2-Hydroxyhepta-2-4-dienedioate <=> 2-Oxohept-3-ene-1,7-dioate | cytosol | - | WP_085868950.1 or WP_085869152.1 or WP_085869352.1 | -
2-oxo-hept-3-ene-1,7-dioate hydratase | H2O + 2-Oxohept-3-ene-1,7-dioate => 2,4-Dihydroxyhept-2-enedioate | cytosol | 4.2.1.- | - | -